# Ethylbenzene degradation - Alicyclobacillus curvatus
KEGG pathway acur00642
Organism: Alicyclobacillus curvatus (Prokaryotes > Bacteria > Bacilli > Alicyclobacillus)
Genes are placed on KEGG's reference pathway by orthology. The organism may not use every step.
Class: Metabolism > Xenobiotics biodegradation and metabolism

Reactions:
- Ethylbenzene => Styrene. Ethylbenzene <=> Styrene + 2 H+ (R05424, EC 1.14.12.12). Catalysed by naphthalene 1,2-dioxygenase ferredoxin component: JZ785_11730.
- Ethylbenzene => (S)-1-Phenylethanol. Ethylbenzene + Oxygen + NADH + H+ <=> (S)-1-Phenylethanol + NAD+ + H2O (R05425, EC 1.14.12.12). Catalysed by naphthalene 1,2-dioxygenase ferredoxin component: JZ785_11730.
- Acetophenone => 2-Hydroxyacetophenone. 2 Acetophenone + Oxygen <=> 2 2-Hydroxyacetophenone (R05427, EC 1.14.12.12). Catalysed by naphthalene 1,2-dioxygenase ferredoxin component: JZ785_11730.
- Benzoylacetyl-CoA => Acetyl-CoA + Benzoyl-CoA. Benzoylacetyl-CoA + CoA <=> Benzoyl-CoA + Acetyl-CoA (R05506, EC 2.3.1.16). Catalysed by acetyl-CoA acyltransferase: JZ785_02295, JZ785_11240, JZ785_12760.
- (S)-1-Phenylethanol => Acetophenone. (S)-1-Phenylethanol + Oxygen + NADH + H+ <=> Acetophenone + NAD+ + 2 H2O (R05426, EC 1.14.12.12). Catalysed by naphthalene 1,2-dioxygenase ferredoxin component: JZ785_11730.
